Pathway: Teichoic acid biosynthesis - Clostridium intestinale
KEGG pathway cint00552
Organism: Clostridium intestinale (Prokaryotes > Bacteria > Clostridia > Clostridium)
Derived from the reference map by orthology, which does not show that the pathway is active here.
Only part of this genome's gene assignments is listed here.
Class: Metabolism > Glycan biosynthesis and metabolism

Teichoic acids (TAs) are a class of cell surface glycopolymers found in the cell wall of Gram-positive bacteria. They are anionic polymers consisting of glycerol phosphate (GroP) or ribitol phosphate (RboP) repeat units linked by phosphodiester bonds. There are two types of teichoic acids: wall teichoic acid (WTA), which is attached to peptidoglycan by a disaccharide linkage unit, and lipoteichoic acid (LTA), which is attached to the plasma membrane by the Glc-DAG anchor. The repat units of both WTA and LTA may further be modified by glycosyl residues and/or D-alanine esters, generating structural variations.

Reactions
  di-trans,poly-cis-Undecaprenyl diphosphate => di-trans,poly-cis-Undecaprenyl phosphate. di-trans,poly-cis-Undecaprenyl diphosphate + H2O <=> di-trans,poly-cis-Undecaprenyl phosphate + Orthophosphate (R05627, EC 3.6.1.27). Catalysed by undecaprenyl-diphosphatase: HZF06_07965; undecaprenyl-diphosphatase: HZF06_15565.
  UDP-D-glucose + 1,2-Diacyl-sn-glycerol => beta-Glc-DAG. UDP-D-glucose + 1,2-Diacyl-sn-glycerol <=> UDP + beta-Glc-DAG (R12898, EC 2.4.1.315). Catalysed by processive 1,2-diacylglycerol beta-glucosyltransferase: HZF06_02660.
  UDP-D-glucose + beta-Glc-DAG => Glc2-DAG. UDP-D-glucose + beta-Glc-DAG <=> UDP + Glc2-DAG (R12899, EC 2.4.1.315). Catalysed by processive 1,2-diacylglycerol beta-glucosyltransferase: HZF06_02660.
